Organism: Streptantibioticus cattleyicolor NRRL 8057 = DSM 46488. Proteins placed by automatic annotation (unreviewed entries).

Sub-pathway: AMP from ADP
Step 1 of 1: adenylate kinase (EC 2.7.4.3). Genes: adk (SCATT_36050, F8JYH0)
  AMP + ATP = 2 ADP [RHEA:12973]

Sub-pathway: AMP from adenine
Step 1 of 1: adenine phosphoribosyltransferase (EC 2.4.2.7). Genes: apt (SCATT_53060, F8K4V8)
  AMP + diphosphate = 5-phospho-alpha-D-ribose 1-diphosphate + adenine [RHEA:16609]

Pathway: AMP biosynthesis via salvage pathway (purine metabolism) in Streptantibioticus cattleyicolor NRRL 8057 = DSM 46488.
